# gastric antral vascular ectasia

Organism: Mus musculus
Source: Rat Genome Database disease ontology annotations
Evidence codes: ISO sequence orthology

A distinct vascular lesion in the PYLORIC ANTRUM that is characterized by tortuous dilated blood vessels (ectasia) radiating outward from the PYLORUS. The vessel pattern resembles the stripes on the surface of a watermelon. This lesion causes both acute and chronic GASTROINTESTINAL HEMORRHAGE.

Genes annotated directly (1):
- Ctc1 (CTS telomere maintenance complex component 1): ISO from CTD PMID:22267198

Identifier: DOID:2493
Synonyms: Antral Vascular Ectasia; Antral Vascular Ectasias; Watermelon Stomach; Watermelon Stomach Disease
Parent terms: is a capillary disease; is a angiodysplasia; is a stomach disease
